# Vesicle trafficking > post-Golgi trafficking > vesicle tethering > RAB-GTPase activation

Organism: Carica papaya
Source: MapMan bin assignment (PLAZA 5.0)

Vesicle trafficking > post-Golgi trafficking > vesicle tethering > RAB-GTPase activation > RAB-GTPase-activating protein (RAB-GAP) (14):
Cpa.g.c27842.3, Cpa.g.sc1.293, Cpa.g.sc1040.2, Cpa.g.sc114.59, Cpa.g.sc132.75, Cpa.g.sc165.28, Cpa.g.sc179.54, Cpa.g.sc3.130, Cpa.g.sc3.131, Cpa.g.sc332.4, Cpa.g.sc46.33, Cpa.g.sc83.12, Cpa.g.sc9.333, Cpa.g.sc97.51

Identifier: 22.3.4.2
Parent bin: Vesicle trafficking > post-Golgi trafficking > vesicle tethering
Child terms with annotated genes: Vesicle trafficking > post-Golgi trafficking > vesicle tethering > RAB-GTPase activation > RAB-GTPase-activating protein (RAB-GAP) (14)
